Propanoyl-CoA degradation in Ascaris lumbricoides

Class: Metabolic intermediate metabolism. Proteins placed by automatic annotation (unreviewed entries).

Sub-pathway: succinyl-CoA from propanoyl-CoA
Step 1 of 3: propionyl-CoA carboxylase (EC 6.4.1.3). Genes: A0A0M3I3L0
  propanoyl-CoA + hydrogencarbonate + ATP = (S)-methylmalonyl-CoA + ADP + phosphate + H(+) [RHEA:23720]
  butanoyl-CoA + hydrogencarbonate + ATP = (2S)-ethylmalonyl-CoA + ADP + phosphate + H(+) [RHEA:59520]
